Organism: Marchantia polymorpha
Source: MapMan bin assignment (PLAZA 5.0)

Genes assigned to this bin (1):
- Mapoly0007s0029

MapMan bin: Protein biosynthesis > ribosome biogenesis > rRNA biosynthesis > RNA endonuclease (FCF1)
Identifier: 17.1.1.7
Parent bin: Protein biosynthesis > ribosome biogenesis > rRNA biosynthesis
